# Amino acid metabolism > biosynthesis > serine family > glycine > serine hydroxymethyltransferase (SHM)

Organism: Oryza brachyantha
Source: MapMan bin assignment (PLAZA 5.0)

Genes assigned to this bin (4):
LOC102706057, OB01G47700, LOC102710738, OB05G25230

Identifier: 4.1.4.3.1
Parent bin: Amino acid metabolism > biosynthesis > serine family > glycine
